A KEGG organism pathway
Organism: Mannheimia varigena USDA-ARS-USMARC-1312 (Prokaryotes > Bacteria > other Gammaproteobacteria > Mannheimia)
Projected from a reference pathway through KEGG orthologs, so not all of it need apply to this organism.

Reactions
  dTDP-glucose => dTDP-4-oxo-6-deoxy-D-glucose. dTDP-glucose <=> dTDP-4-oxo-6-deoxy-D-glucose + H2O (R06513, EC 4.2.1.46). Catalysed by dTDP-glucose 4,6-dehydratase: X874_3160.
  1D-myo-Inositol 3-phosphate => myo-Inositol. 1D-myo-Inositol 3-phosphate + H2O <=> myo-Inositol + Orthophosphate (R01187, EC 3.1.3.25). Catalysed by myo-inositol-1(or 4)-monophosphatase: X874_15200.
  myo-Inositol => 2,4,6/3,5-Pentahydroxycyclohexanone. myo-Inositol + NAD+ <=> 2,4,6/3,5-Pentahydroxycyclohexanone + NADH + H+ (R01183, EC 1.1.1.18). Catalysed by myo-inositol 2-dehydrogenase / D-chiro-inositol 1-dehydrogenase: X874_1720.

This pathway is Streptomycin biosynthesis - Mannheimia varigena USDA-ARS-USMARC-1312.
KEGG pathway mvg00521
Class: Metabolism > Biosynthesis of other secondary metabolites

Streptomycin is an aminocyclitol-aminoglycoside antibiotic produced by Streptomyces griseus. Streptomycin consists of aminocyclitol (streptidine), 6-deoxyhexose (streptose), and N-methyl-L-glucosamine moieties, which are formed by independent biosynthetic pathways. All of the moieties are derived from D-glucose. The streptidine moiety is synthesized via myo-inositol, which is then oxidized at C-1 and transaminated to give scyllo-inosamine. After phosphorylation, the compound is transamidinated by arginine. The same procedure is repeated at the C-3 position. The streptose moiety is made from D-glucose via a dTDP-glucose pathway. The exact biosynthetic route for the N-methyl-L-glucosamine moiety is unknown, though the biosynthetic gene cluster have been proposed.
